Folate transport and metabolism - Sellimonas intestinalis
KEGG pathway sint04981
Organism: Sellimonas intestinalis (Prokaryotes > Bacteria > Clostridia > Sellimonas)
The steps and any description are KEGG's general ones. This genome's genes are matched to them by orthology.
Class: Organismal Systems > Digestive system

[Genes]
* K5I26_12135: 5-formyltetrahydrofolate cyclo-ligase [K01934; EC 6.3.3.2]
* K5I26_09385: dihydrofolate reductase [K00287; EC 1.5.1.3]
* K5I26_04715: serine hydroxymethyltransferase [K00600; EC 2.1.2.1]
* K5I26_10220: serine hydroxymethyltransferase [K00600; EC 2.1.2.1]
* thyA (K5I26_09380): thymidylate synthase [K00560; EC 2.1.1.45]
* K5I26_13330: homocysteine S-methyltransferase family protein [K00548; EC 2.1.1.13]
